Organism: Mus musculus (translated from human by orthology)
Evidence: text mining, prediction, high-throughput screens or automatic expansion of pathway diagrams; not curated as such by hand

Text-mined or predicted regulation:
Transcription factors without a cited paper, each regulates transcription of [this gene product]: Ctcf, Foxa1, Stat1 [PAZAR, DoRothEA confidence D]; Prdm1 [ENCODE-proximal, ReMap, DoRothEA confidence D]; Sox2 [HOCOMOCO, JASPAR, PAZAR, DoRothEA confidence C]; Tp53 [JASPAR, PAZAR, DoRothEA confidence C]

Target: Ric3
Identifier: Q8BPM6
Protein name: Protein RIC-3